superpathway of pyrimidine deoxyribonucleoside salvage

Organism: Capsicum annuum
Source: CannuumCyc enzyme list, placed on PMN pathways by enzyme name (computationally predicted pathway/genome database)

Identifier: PWY-7200
Pathway class: Pyrimidine Nucleotide Salvage
Sub-pathways: pyrimidine deoxyribonucleosides salvage; pyrimidine deoxyribonucleotide phosphorylation
Evidence in the reference record: computational

Summary (from the reference record of this pathway):
General Background Deoxyribonucleotides are synthesised de novo at the diphosphate level through reduction of the 2’-hydroxyl group of the corresponding ribonucleotides (see pyrimidine deoxyribonucleotides de novo biosynthesis I). This reduction is mediated by the key enzyme ribonucleoside-diphosphate reductase. The de novo synthesis of ribonucleotides is very expensive, and organisms have adapted to salvage potential precursors from their environment. Since nucleotides can not be imported into the cell due to the negative charge of the phosphate groups, salvage is limited to free bases and nucleosides. Salvage is very important for many types of organisms and cells. It has been shown that in quiescent or terminally differentiated mammalian cells, resting in the G0 phase, ribonucleotide reductase is not produced due to a block during transcription and the cells rely on salvage for deoxyribonucleotides for DNA repair [PMID 3044582, 1696835]. Similarly, the salvage pathway is the sole provider of deoxyribonucleotides to be used in DNA repair or mitochondrial DNA replication in G1 cells. Studies with the plant Arabidopsis thaliana showed that uracil salvage is necessary for early development [PMID 19563437] and that uridine salvage plays a crucial role in photoassimilate allocation and partioning [PMID 21828290]. The deoxyribonucleosides enter through the cell membrane by facilitated diffusion via a low affinity, high capacity, non-concentrative nucleoside carrier protein with a wide specificity, possessed by almost all animal cells [PMID 3048401]. The next step in the salvage pathway is the phosphorylation of the nucleosides to monophosphates. Once phosphorylation occurs, the nucleotides are trapped intracellularly due to their negative charge. About This Pathway Deoxyribonucleoside kinases salvage deoxyribonucleosides by phosphorylating them at the 5' position. The key enzymes in the salvage of pyrimidine deoxyribonucleosides are thymidine kinase (EC 2.7.1.21), (which also phosphorylates deoxyuridine) and deoxycytidine kinase (EC 2.7.1.74). This salvage pathway is well characterized in bacteria [PMID 402352], mammals [PMID 7494863], and plants [PMID 22897443]. Mammalian cells contain both of these kinases. In humans deoxycytidine kinase is encoded by the DCK gene, while two isozymes, encoded by TK1 and TK2, catalyze thymidine kinase activity [PMID 6281270, 8380161]. Arabidopsis thaliana posseses two thymidine kinase genes (TK1a and TK1b), and a broad substrate range deoxynucleoside kinase encoded by a single DNK gene that can phosphorylate both 2'-deoxyuridine and 2'-deoxycytidine [PMID 22897443]. Most eubacteria also employ this salvage pathway. However, some organisms, including Escherichia coli and Salmonella enterica enterica serovar Typhi, lack the enzyme that phosphorylates deoxycytidine. The yeast Saccharomyces cerevisiae does not have any deoxyribonucleoside kinases, and thus does not possess this pathway. In addition to these two kinases, the pathway also shows how 2'-deoxycytidine can be salvaged for the synthesis of deoxythymidine nucleotides. This is enabled by deamination to 2'-deoxyuridine, followed by phosphorylation by thymidine kinase to form dUMP. The latter can be converted directly to dTMP by the action of thymidylate synthase (EC 2.1.1.45). Once formed, the monophosphates are phosphorylated further to form the triphosphates that are required for DNA synthesis. dTMP is phosphorylated to the diphosphate form by a specific dTMP kinase (EC 2.7.4.9), while dCMP is phosphorylated in eukaryotes by the bifunctional UMP/CMP kinase (EC 2.7.4.14) and in prokaryotes by a dedicated (d)CMP kinase (EC 2.7.4.25). Both diphosphates, dUDP and dCDP, are phosphorylated to the triphosphate forms by the broad-substrate range nucleoside-diphosphate kinase (EC 2.7.4.6).

Reaction steps:
[pyrimidine deoxyribonucleosides salvage]
1. H+ + H2O + 2'-deoxycytidine => 2'-deoxyuridine + ammonium (EC 3.5.4.5; CYTIDEAM-RXN)
   enzyme: deoxycytidine deaminase, encoded by CA06g27650, CA04g19910
2. 2'-deoxyuridine + ATP => H+ + dUMP + ADP (EC 2.7.1.145, 2.7.1.21; DURIDKI-RXN)
   no enzyme is linked to this step in the database
3. a 5,10-methylenetetrahydrofolate + dUMP => dTMP + a 7,8-dihydrofolate (EC 2.1.1.45; THYMIDYLATESYN-RXN)
   enzyme: thymidylate synthase, encoded by CA01g05190
4. thymidine + ATP => H+ + dTMP + ADP (EC 2.7.1.145, 2.7.1.21; THYKI-RXN)
   enzyme: thymidine kinase, encoded by CA12g00720, CA09g14000
5. 2'-deoxycytidine + a nucleoside triphosphate => dCMP + a nucleoside diphosphate + H+ (EC 2.7.1.74; DEOXYCYTIDINE-KINASE-RXN)
   enzyme: 2'-deoxycytidine kinase, encoded by CA04g09230, CA06g15020
   follows step 1
[pyrimidine deoxyribonucleotide phosphorylation]
6. ATP + dCMP => ADP + dCDP (EC 2.7.4.25, 2.7.4.14, 2.7.4.13; RXN-7913)
   enzyme: dCMP kinase, encoded by CA01g27110, CA01g06710
7. ATP + dCDP => ADP + dCTP (EC 2.7.4.6; DCDPKIN-RXN)
   no enzyme is linked to this step in the database
8. ATP + dTMP => ADP + dTDP (EC 2.7.4.12, 2.7.4.13, 2.7.4.9; DTMPKI-RXN)
   enzyme: dTMP kinase, encoded by CA05g16560, CA07g10720
9. ATP + dTDP => ADP + dTTP (EC 2.7.4.6; DTDPKIN-RXN)
   no enzyme is linked to this step in the database

Genes (11): CA06g27650, CA04g19910, CA01g05190, CA12g00720, CA09g14000, CA04g09230, CA06g15020, CA01g27110, CA01g06710, CA05g16560, CA07g10720
